Proteasomal Pup-dependent pathway in Rothia dentocariosa

Class: Protein degradation. Proteins placed by automatic annotation (unreviewed entries).

Other members. Genes: pafA (CRM92_01680, A0A2A8D749), CRM92_01685 (A0A2A8D7K8)
